A KEGG organism pathway
Organism: Echinicola soli (Prokaryotes > Bacteria > Bacteroidota > Echinicola)
Projected from a reference pathway through KEGG orthologs, so not all of it need apply to this organism.
Only part of this genome's gene assignments is listed here.

Reaction sequence 1:
(1) D-Galactose <=> alpha-D-Galactose (R10619, EC 5.1.3.3). Catalysed by aldose 1-epimerase: FKX85_02140, FKX85_03160.
(2) alpha-D-Galactose => alpha-D-Galactose 1-phosphate. ATP + alpha-D-Galactose <=> ADP + alpha-D-Galactose 1-phosphate (R01092, EC 2.7.1.6). Catalysed by galactokinase: FKX85_03155.
(3) alpha-D-Galactose 1-phosphate + UDP-glucose <=> UDP-alpha-D-galactose + D-Glucose 1-phosphate. UDP-glucose + alpha-D-Galactose 1-phosphate <=> D-Glucose 1-phosphate + UDP-alpha-D-galactose (R00955, EC 2.7.7.12). Catalysed by UDPglucose--hexose-1-phosphate uridylyltransferase: FKX85_03150.
(4) UDP-alpha-D-galactose <=> UDP-glucose. UDP-glucose <=> UDP-alpha-D-galactose (R00291, EC 5.1.3.2). Catalysed by UDP-glucose 4-epimerase: galE (FKX85_07040), FKX85_12480.

Further reactions:
  D-Galactonate => 2-Dehydro-3-deoxy-D-galactonate. D-Galactonate <=> 2-Dehydro-3-deoxy-D-galactonate + H2O (R03033, EC 4.2.1.6). Catalysed by galactonate dehydratase: dgoD (FKX85_17745).
  D-Tagatose 6-phosphate <=> D-Tagatose 1,6-bisphosphate. D-Tagatose 6-phosphate + ATP <=> D-Tagatose 1,6-bisphosphate + ADP (R03236, EC 2.7.1.11, 2.7.1.144). Catalysed by 6-phosphofructokinase 1: pfkA (FKX85_10980), pfkA (FKX85_11245); tagatose 6-phosphate kinase: FKX85_00755.
  D-Tagatose 1,6-bisphosphate <=> Glycerone phosphate + D-Glyceraldehyde 3-phosphate (R01069, EC 4.1.2.40). Catalysed by tagatose 1,6-diphosphate aldolase GatY/KbaY: FKX85_00745.
  D-Tagatose 6-phosphate <=> D-Tagatose 1,6-bisphosphate. CTP + D-Tagatose 6-phosphate <=> CDP + D-Tagatose 1,6-bisphosphate (R03237, EC 2.7.1.11). Catalysed by 6-phosphofructokinase 1: pfkA.
  D-Tagatose 6-phosphate <=> D-Tagatose 1,6-bisphosphate. UTP + D-Tagatose 6-phosphate <=> UDP + D-Tagatose 1,6-bisphosphate (R03238, EC 2.7.1.11). Catalysed by 6-phosphofructokinase 1: pfkA.
  D-Tagatose 6-phosphate <=> D-Tagatose 1,6-bisphosphate. ITP + D-Tagatose 6-phosphate <=> IDP + D-Tagatose 1,6-bisphosphate (R03239, EC 2.7.1.11). Catalysed by 6-phosphofructokinase 1: pfkA.
  D-Galactose <=> D-Tagatose (R13545, EC 5.3.1.4). Catalysed by L-arabinose isomerase: araA (FKX85_09140).
  Lactose => alpha-D-Glucose + D-Galactose. Lactose + H2O <=> alpha-D-Glucose + D-Galactose (R01678, EC 3.2.1.23). Catalysed by beta-galactosidase: FKX85_02035, FKX85_07850, FKX85_07960, FKX85_07965, FKX85_08145, FKX85_09080, FKX85_10205, FKX85_16980, FKX85_19410.
  alpha-D-Glucose <=> alpha-D-Glucose 6-phosphate. ATP + alpha-D-Glucose <=> ADP + alpha-D-Glucose 6-phosphate (R01786, EC 2.7.1.2). Catalysed by glucokinase: FKX85_16350, FKX85_17030, FKX85_18295.
  Galactan => D-Galactose. Galactan + H2O <=> D-Galactose + Galactan (R01105, EC 3.2.1.23). Catalysed by beta-galactosidase: FKX85_02035, FKX85_07850, FKX85_07960, FKX85_07965, FKX85_08145, FKX85_09080, FKX85_10205, FKX85_16980, FKX85_19410.
  Sucrose => D-Glucose + D-Fructose. Sucrose + H2O <=> D-Fructose + D-Glucose (R00801, EC 3.2.1.20). Catalysed by alpha-glucosidase: FKX85_02220, FKX85_07500, FKX85_13495, FKX85_20180.
  D-Glucose 1-phosphate <=> alpha-D-Glucose 6-phosphate (R00959, EC 5.4.2.2). Catalysed by phosphoglucomutase: FKX85_14095.

Name of this pathway: Galactose metabolism - Echinicola soli
KEGG pathway echi00052
Class: Metabolism > Carbohydrate metabolism

Modules complete in this genome:
  Galactose degradation, Leloir pathway, galactose => alpha-D-glucose-1P (M00632)
  UDP-Gal biosynthesis, Gal => UDP-Gal (M00554)
